Organism: Mus musculus (translated from human by orthology)
Evidence: text mining, prediction, high-throughput screens or automatic expansion of pathway diagrams; not curated as such by hand

Text-mined or predicted regulation:
- Transcription factors without a cited paper, each regulates transcription of [this gene product]: Cebpa [JASPAR, PAZAR, DoRothEA confidence C]; Ctcf, Egr1, Esr1, Fos, Foxa1, Gata3, Hnf4a, Prdm14, Stat1 [PAZAR, DoRothEA confidence D]; Hhex, Mybl2, Sox13 [ReMap, DoRothEA confidence D]

Target: Upp2
Identifier: Q8CGR7
Protein name: Uridine phosphorylase 2